Protein homeostasis > ubiquitin-proteasome system > N-degron pathways > Arg/N-degron pathway > N-terminal modification
Solanum lycopersicum, MapMan bin assignment (MapMan store resource 539)

Identifier: 19.2.1.2.1
Parent bin: Protein homeostasis > ubiquitin-proteasome system > N-degron pathways > Arg/N-degron pathway
Child terms with annotated genes: Protein homeostasis > ubiquitin-proteasome system > N-degron pathways > Arg/N-degron pathway > N-terminal modification > cysteine oxidase (PCO) (6); Protein homeostasis > ubiquitin-proteasome system > N-degron pathways > Arg/N-degron pathway > N-terminal modification > arginyl-tRNA-protein transferase (ATE) (1); Protein homeostasis > ubiquitin-proteasome system > N-degron pathways > Arg/N-degron pathway > N-terminal modification > Nt-glutamine amidase (NTAQ) (1); Protein homeostasis > ubiquitin-proteasome system > N-degron pathways > Arg/N-degron pathway > N-terminal modification > Nt-asparagine amidase (NTAN) (1)

Protein homeostasis > ubiquitin-proteasome system > N-degron pathways > Arg/N-degron pathway > N-terminal modification > cysteine oxidase (PCO) (6):
LOC101246155, LOC101246476, LOC101247510, LOC101258715, LOC101264995, LOC101267102

Protein homeostasis > ubiquitin-proteasome system > N-degron pathways > Arg/N-degron pathway > N-terminal modification > arginyl-tRNA-protein transferase (ATE) (1):
- LOC101255406 (arginyl-tRNA--protein transferase 2)

Protein homeostasis > ubiquitin-proteasome system > N-degron pathways > Arg/N-degron pathway > N-terminal modification > Nt-glutamine amidase (NTAQ) (1):
- LOC101243881 (protein N-terminal glutamine amidohydrolase)

Protein homeostasis > ubiquitin-proteasome system > N-degron pathways > Arg/N-degron pathway > N-terminal modification > Nt-asparagine amidase (NTAN) (1):
- LOC101251321 (protein N-terminal asparagine amidohydrolase)
